Organism: Puniceibacterium antarcticum. Proteins placed by automatic annotation (unreviewed entries).

Sub-pathway: 4-methyl-5-(2-phosphoethyl)-thiazole from 5-(2-hydroxyethyl)-4-methylthiazole
Step 1 of 1: hydroxyethylthiazole kinase (EC 2.7.1.50). Genes: thiM (P775_13940, A0A2G8RDX2)
  5-(2-hydroxyethyl)-4-methylthiazole + ATP = 4-methyl-5-(2-phosphooxyethyl)-thiazole + ADP + H(+) [RHEA:24212]

Sub-pathway: thiamine phosphate from 4-amino-2-methyl-5-diphosphomethylpyrimidine and 4-methyl-5-(2-phosphoethyl)-thiazole
Step 1 of 1: thiamine phosphate synthase (EC 2.5.1.3). Genes: thiE (P775_13945, A0A2G8RDM0)
  2-(2-carboxy-4-methylthiazol-5-yl)ethyl phosphate + 4-amino-2-methyl-5-(diphosphooxymethyl)pyrimidine + 2 H(+) = thiamine phosphate + CO2 + diphosphate [RHEA:47848]
  4-methyl-5-(2-phosphooxyethyl)-thiazole + 4-amino-2-methyl-5-(diphosphooxymethyl)pyrimidine + H(+) = thiamine phosphate + diphosphate [RHEA:22328]
  2-[(2R,5Z)-2-carboxy-4-methylthiazol-5(2H)-ylidene]ethyl phosphate + 4-amino-2-methyl-5-(diphosphooxymethyl)pyrimidine + 2 H(+) = thiamine phosphate + CO2 + diphosphate [RHEA:47844]

Not placed at a step:
Member: aminopyrimidine aminohydrolase (EC 3.5.99.2). Genes: P775_26680 (A0A2G8QYC8), P775_13955 (A0A2G8RDH4)
  4-amino-5-aminomethyl-2-methylpyrimidine + H2O = 4-amino-5-hydroxymethyl-2-methylpyrimidine + NH4(+) [RHEA:31799]
  thiamine + H2O = 5-(2-hydroxyethyl)-4-methylthiazole + 4-amino-5-hydroxymethyl-2-methylpyrimidine + H(+) [RHEA:17509]
Other members. Genes: P775_13950 (A0A2G8RDQ3)

Pathway: thiamine diphosphate biosynthesis (cofactor biosynthesis) in Puniceibacterium antarcticum.
